# Escherichia coli uk_P46212

Carbohydrate-active enzymes of this genome, by CAZy family (locus or protein name [GenBank protein]).
Taxonomy ID: 562
Lineage: cellular organisms; Bacteria; Pseudomonadati; Pseudomonadota; Gammaproteobacteria; Enterobacterales; Enterobacteriaceae; Escherichia
Glycoside Hydrolases (GH) in 50 proteins; GlycosylTransferases (GT) in 46 proteins; Carbohydrate Esterases (CE) in 6 proteins; Carbohydrate-Binding Modules (CBM) in 9 proteins

GH1
  AUO99_12335 [ALT53354.1]
  AUO99_17625 [ALT51654.1]
GH2
  AUO99_23605 (LacZ) [ALT52749.1]
  AUO99_13925 (EbgA) [ALT50983.1]
  AUO99_05155 [ALT49389.1]
GH3
  AUO99_02335 [ALT48881.1]
  AUO99_08660 [ALT50026.1]
GH4
  AUO99_19915 [ALT52061.1]
  AUO99_05760 [ALT49498.1]
GH8
  AUO99_16250 [ALT51407.1]
GH13
  AUO99_16480 (MalS) [ALT51449.1]
  AUO99_20590 [ALT52187.1]
  AUO99_04155 [ALT49205.1]
  AUO99_07060 [ALT49742.1]
GH23
  AUO99_01285 [ALT48686.1]
  AUO99_03010 (EmtA) [ALT48998.1]
  AUO99_10680 [ALT50402.1]
  AUO99_21690 [ALT52388.1]
  AUO99_12680 (MltC) [ALT50764.1]
GH23+CBM50+CBM50
  AUO99_22905 (MltD) [ALT52618.1]
GH24
  AUO99_07445 [ALT49815.1]
  AUO99_03680 [ALT49120.1]
GH25
  AUO99_08485 [ALT49996.1]
GH31
  AUO99_21855 [ALT52418.1]
  AUO99_16970 [ALT51546.1]
  AUO99_16935 [ALT51540.1]
GH32
  AUO99_11605 [ALT50567.1]
GH33
  AUO99_25155 [ALT53035.1]
GH37
  AUO99_03055 (TreA) [ALT49007.1]
  AUO99_16185 (TreF) [ALT51397.1]
GH38
  AUO99_25450 [ALT53089.1]
GH63
  AUO99_13945 [ALT50987.1]
GH65
  AUO99_04190 [ALT49212.1]
GH73
  AUO99_16475 [ALT51448.1]
  AUO99_02205 (FlgJ) [ALT48856.1]
GH77
  AUO99_15620 (MalQ) [ALT51292.1]
GH102
  AUO99_11795 (MltA) [ALT50603.1]
GH103
  AUO99_11230 [ALT50496.1]
GH104
  AUO99_02635 [ALT48934.1]
GH127
  AUO99_16560 [ALT51465.1]
GH186
  AUO99_02040 (MdoG) [ALT48824.1]
  AUO99_04490 (MdoD) [ALT49265.1]
GHnc
  AUO99_00445 [ALT48592.1]
  AUO99_11855 [ALT50612.1]
  AUO99_02285 [ALT48871.1]
GT2
  AUO99_02045 [ALT53263.1]
  AUO99_09310 [ALT50147.1]
  AUO99_08165 [ALT49934.1]
  AUO99_01920 [ALT48803.1]
  AUO99_08190 [ALT49939.1]
  AUO99_07780 [ALT49870.1]
  AUO99_16700 [ALT51493.1]
  AUO99_08305 [ALT49961.1]
  AUO99_16260 (BcsA) [ALT51409.1]
  AUO99_21095 (fragment) [ALT52280.1]
  AUO99_08285 [ALT49957.1]
GT2+GT25
  AUO99_23060 [ALT52647.1]
GT4
  AUO99_08170 [ALT49935.1]
  AUO99_08185 [ALT49938.1]
  AUO99_08230 [ALT49947.1]
  AUO99_08295 [ALT49959.1]
  AUO99_16760 [ALT51505.1]
  AUO99_08260 [ALT49953.1]
  AUO99_16775 [ALT51508.1]
GT5
  AUO99_15685 (GlgA) [ALT51304.1]
GT8
  AUO99_16750 [ALT51503.1]
  AUO99_16755 [ALT51504.1]
GT9
  AUO99_16735 [ALT51500.1]
  AUO99_16780 [ALT51509.1]
  AUO99_16725 [ALT51498.1]
  AUO99_16720 [ALT51497.1]
GT19
  AUO99_22755 (LpxB) [ALT52594.1]
GT20
  AUO99_06610 [ALT49659.1]
GT26
  AUO99_17980 [ALT51716.1]
GT28
  AUO99_22245 (MurG) [ALT52493.1]
GT30
  AUO99_16785 [ALT51510.1]
GT35
  AUO99_15680 [ALT51303.1]
  AUO99_15625 [ALT51293.1]
GT51
  AUO99_22580 (MrcB) [ALT52559.1]
  AUO99_14575 (MtgA) [ALT51100.1]
  AUO99_15505 (MrcA) [ALT51271.1]
  AUO99_10515 [ALT50370.1]
GT56
  AUO99_17970 [ALT51714.1]
GT73
  AUO99_16740 [ALT51501.1]
GT83
  AUO99_09325 (ArnT) [ALT50150.1]
GT107+GT107
  AUO99_13190 [ALT50850.1]
GT119
  AUO99_22240 [ALT52492.1]
  AUO99_24940 [ALT52999.1]
GT120
  AUO99_17975 [ALT51715.1]
GT121
  AUO99_16730 [ALT51499.1]
CE4+GH153
  AUO99_01925 (PgaB) [ALT48804.1]
CE8
  AUO99_25675 [ALT53125.1]
CE9
  AUO99_14220 [ALT51034.1]
  AUO99_25130 (NagA) [ALT53030.1]
CE11
  AUO99_22275 (LpxC) [ALT52499.1]
CEnc
  AUO99_21220 [ALT52304.1]
CBM5+CBM5+CBM5+CBM5+CBM5+GH18
  AUO99_15235 [ALT51218.1]
CBM34+GH13
  AUO99_23850 [ALT52793.1]
CBM48+GH13
  AUO99_15695 [ALT51306.1]
  AUO99_15700 [ALT51307.1]
CBM50
  AUO99_11455 (NlpD) [ALT50537.1]
  AUO99_06415 [ALT49623.1]
  AUO99_12150 [ALT50666.1]
  AUO99_11035 [ALT50463.1]